Ammonia assimilation cycle

Organism: Vigna unguiculata
Source: Plant Reactome R-VUN-1119443; GO: ammonia assimilation cycle (GO:0019676)

Inferred computationally, by protein orthology, from the curated rice pathway; names of forms and residue numbers follow that pathway's proteins.

Part of: Inorganic nutrients metabolism

Steps, following the curated links (steps without a link are placed after those that make their inputs):

1. Formation of L-Gln from L-Glu in plastid
ATP + L-Glu + NH3 => ADP + L-Gln + Pi
Compartment: plastid stroma
Catalyst: Vigun06g169000.v1.2, glutamine synthetase activity (EC 6.3.1.2)
Where:
  L-Glu = L-glutamate(1-)
  L-Gln = L-glutamine zwitterion
Next: step 2, step 3

2. Conversion of L-Gln to L-Glu catalyzed by NADH-GOGAT
NADH + H+ + 2OG + L-Gln => NAD+ + L-Glu
Compartment: plastid stroma
Catalyst: Homologues of glutamate synthase (NADH) [chloroplast stroma], glutamate synthase (NADH) activity (EC 1.4.1.14)
Where:
  2OG = 2-oxoglutarate(2-)
  Homologues of glutamate synthase (NADH) = any of Vigun08g082300.v1.2, Vigun09g150800.v1.2

3. Conversion of L-Gln to L-Glu catalyzed by Fd-GOGAT
2OG + a reduced ferredoxin + L-Gln => an oxidized ferredoxin + L-Glu
Compartment: plastid stroma
Catalyst: Vigun01g107300.v1.2 [chloroplast stroma], glutamate synthase (ferredoxin) activity (EC 1.4.7.1)

4. Formation of L-Gln from L-Glu in cytosol
NH3 + ATP + L-Glu => ADP + L-Gln + Pi
Compartment: cytosol
Catalyst: Homologues of glutamate-ammonia ligase, glutamine synthetase activity (EC 6.3.1.2)
Where:
  Homologues of glutamate-ammonia ligase = any of Vigun04g034200.v1.2, Vigun08g143500.v1.2
Leads on, in another pathway, to: L-glutamine+2-oxaloglutarate+ 2 reduced ferredoxins->2 L-glutamate+2 oxidized ferredoxins (in Glutamate biosynthesis V); glutamate synthesis (NADH dependent) plastidic (in Glutamate biosynthesis IV)

Members (6): Vigun01g107300.v1.2, Vigun04g034200.v1.2, Vigun06g169000.v1.2, Vigun08g082300.v1.2, Vigun08g143500.v1.2, Vigun09g150800.v1.2